Organism: Ictalurus punctatus. Proteins placed by automatic annotation (unreviewed entries).

Sub-pathway: 7,8-dihydroneopterin triphosphate from GTP
Step 1 of 1: GTP cyclohydrolase I (EC 3.5.4.16). Genes: gch1 (A0A2D0RL73), gch2 (A0A2D0SAT9)
  GTP + H2O = 7,8-dihydroneopterin 3'-triphosphate + formate + H(+) [RHEA:17473]

Pathway: 7,8-dihydroneopterin triphosphate biosynthesis (cofactor biosynthesis) in Ictalurus punctatus.
